A KEGG organism pathway
Organism: Novosphingobium aeonii I1 (Prokaryotes > Bacteria > Alphaproteobacteria > Sphingomonadales)
Genes are placed on KEGG's reference pathway by orthology. The organism may not use every step.
Only part of this genome's gene assignments is listed here.

Reactions:
(R)-Methylmalonyl-CoA <=> Succinyl-CoA (R00833, EC 5.4.99.2). Catalysed by methylmalonyl-CoA mutase: scpA (ACLIMP_12510), scpA (ACLIMP_17585).
Glycine => Ammonia. Glycine + Tetrahydrofolate + NAD+ <=> 5,10-Methylenetetrahydrofolate + Ammonia + CO2 + NADH + H+ (R01221, EC 1.4.1.27). Catalysed by dihydrolipoyl dehydrogenase: lpdA (ACLIMP_11135), lpdA (ACLIMP_14590); glycine cleavage system T protein (aminomethyltransferase): gcvT (ACLIMP_10085).
N-Formylderivatives => Formate. 10-Formyltetrahydrofolate + H2O <=> Formate + Tetrahydrofolate (R00944, EC 3.5.1.10). Catalysed by formyltetrahydrofolate deformylase: purU (ACLIMP_01135), purU (ACLIMP_24345).

Name of this pathway: Glyoxylate and dicarboxylate metabolism - Novosphingobium aeonii I1
KEGG pathway naeo00630
Class: Metabolism > Carbohydrate metabolism
